Pyrimidine metabolism in Haemonchus contortus
Subsystem of Haecon_GEMv0.2 (haecon-GEM), a genome-scale metabolic model of Haemonchus contortus. It holds 67 reactions and 34 genes.

1. ATP:CDP phosphotransferase (MAR04030), EC 2.7.4.6
   ADP + CTP <=> ATP + CDP  (mitochondria)
   Genes: V3C99_003714 or V3C99_006384
   Evidence: PMID 132087

2. ATP:dCDP phosphotransferase (MAR04670), EC 2.7.4.6
   ADP + dCTP <=> ATP + dCDP  (cytosol)
   Genes: V3C99_003714 or V3C99_006384
   Evidence: PMID 11768308, 2546816, 2832402

3. ATP:dCMP phosphotransferase (MAR04512), EC 2.7.4.14
   ADP + dCDP <=> ATP + dCMP  (cytosol)
   Genes: V3C99_013510
   Evidence: PMID 10462544, 11912132

4. 2'-deoxycytidine 5'-monophosphate phosphohydrolase (MAR04510), EC 3.1.3.5
   dCMP + H2O => deoxycytidine + Pi  (cytosol)
   Genes: V3C99_005535 or V3C99_016449
   Evidence: PMID 11690631, 17405878, 6284244, 7999131

5. deoxycytidine aminohydrolase (MAR04514), EC 3.5.4.14
   deoxycytidine + H2O => deoxyuridine + NH3  (cytosol)
   Genes: V3C99_005426

6. MAR06623, EC 2.7.1.21
   deoxyuridine + dGTP => dGDP + dUMP + H+  (cytosol)
   Genes: V3C99_007351
   Evidence: PMID 11812127

7. 5,10-Methylenetetrahydrofolate:dUMP C-methyltransferase (MAR04644), EC 2.1.1.45
   5,10-methylene-THF + dUMP <=> dihydrofolate + dTMP  (cytosol)
   Genes: V3C99_006240
   Evidence: PMID 15375535, 15992031, 34155, 3567221, 8621617

8. thymidylate 5'-phosphohydrolase (MAR04056), EC 3.1.3.5, 3.1.3.35
   dTMP + H2O => Pi + thymidine  (cytosol)
   Genes: V3C99_005535 or V3C99_016449
   Evidence: PMID 14235544, 15262124, 15990964

9. ATP:dTMP phosphotransferase (MAR04637), EC 2.7.4.12, 2.7.4.9
   ADP + dTDP <=> ATP + dTMP  (cytosol)
   Genes: V3C99_010977
   Evidence: PMID 8845311

10. ATP:dUDP phosphotransferase (MAR04675), EC 2.7.4.6
   ATP + dUDP => ADP + dUTP  (mitochondria)
   Genes: V3C99_003714 or V3C99_006384
   Evidence: PMID 132087

11. dUTP nucleotidohydrolase (MAR04643), EC 3.6.1.23, 3.6.1.19
   dUTP + H2O => dUMP + H+ + PPi  (mitochondria)
   Genes: V3C99_002302 or V3C99_013281
   Evidence: PMID 8631816

12. 2'-deoxyuridine 5'-triphosphate:oxydized-thioredoxin 2'-oxidoreductase (MAR06621), EC 1.17.4.1
   dUTP + H2O + oxidized thioredoxin <=> thioredoxin + UTP  (mitochondria)
   Genes: (V3C99_000041 and V3C99_001910 and V3C99_014447) or (V3C99_000041 and V3C99_001910)
   Evidence: PMID 6997299, 8483833

13. MAR06615, EC 2.7.4.6
   dADP + dTTP <=> dATP + dTDP  (mitochondria)
   Genes: V3C99_003714 or V3C99_006384
   Evidence: PMID 3026468

14. MAR06612, EC 2.7.4.9
   dADP + dTDP <=> dATP + dTMP  (mitochondria)
   Genes: V3C99_010977
   Evidence: PMID 8024690

15. thymidylate 5'-phosphohydrolase (MAR04484), EC 3.1.3.5, 3.1.3.35
   dTMP + H2O => Pi + thymidine  (mitochondria)
   Genes: V3C99_005535 or V3C99_016449
   Evidence: PMID 14235544, 15262124, 15990964

16. DTMP Kinase in Mitochondria (MAR08274)
   ATP + dTMP => ADP + dTDP  (mitochondria)
   Genes: V3C99_010977
   Evidence: PMID 17403938

17. MAR06616, EC 2.7.4.6
   dADP + dTTP <=> dATP + dTDP  (nucleus)
   Genes: V3C99_003714 or V3C99_006384
   Evidence: PMID 3026468

18. MAR06613, EC 2.7.4.9
   dADP + dTDP <=> dATP + dTMP  (nucleus)
   Genes: V3C99_010977
   Evidence: PMID 8024690

19. (R)-3-Amino-2-methylpropanoate:pyruvate aminotransferase (MAR03793), EC 2.6.1.40
   2-methyl-3-oxopropanoate + alanine <=> D-3-amino-isobutanoate + pyruvate  (mitochondria)
   Genes: V3C99_004601
   Evidence: PMID 5773299

20. NADPH:oxidized-thioredoxin oxidoreductase (MAR03931), EC 1.8.1.9
   H+ + NADPH + oxidized thioredoxin => NADP+ + thioredoxin  (cytosol)
   Genes: V3C99_001116
   Evidence: PMID 10462449, 11060283, 15110392

21. ATP:UMP phosphotransferase (MAR04008), EC 2.7.4.14, 2.7.4.4
   ADP + UDP <=> ATP + UMP  (cytosol)
   Genes: V3C99_013510
   Evidence: PMID 10462544, 11912132, 132087, 7581800, 8867780

22. uridine 5'-monophosphate phosphohydrolase (MAR03970), EC 3.1.3.5
   H2O + UMP => Pi + uridine  (cytosol)
   Genes: V3C99_005535 or V3C99_016449

23. MAR03969, EC 2.7.1.48
   ITP + uridine => H+ + IDP + UMP  (cytosol)
   Genes: V3C99_015902

24. uridine:phosphate alpha-D-ribosyltransferase (MAR04579), EC 2.4.2.3
   Pi + uridine <=> ribose-1-phosphate + uracil  (cytosol)
   Genes: V3C99_000905
   Evidence: PMID 8339277

25. UMP:diphosphate phospho-alpha-D-ribosyltransferase (MAR04343), EC 2.4.2.9
   PRPP + uracil => PPi + UMP  (cytosol)
   Genes: V3C99_005604

26. 5,6-Dihydrouracil:NADP+ oxidoreductase (MAR04345), EC 1.3.1.2
   5,6-Dihydrouracil + NADP+ <=> H+ + NADPH + uracil  (cytosol)
   Genes: V3C99_004348
   Evidence: PMID 15450176, 8429016

27. uracil hydro-lyase (adding D-ribose 5-phosphate (MAR07744), EC 4.2.1.70
   H2O + pseudouridine-5-phosphate <=> ribose-5-phosphate + uracil  (cytosol)
   Genes: V3C99_002020

28. ATP:uridine 5'-phosphotransferase (MAR05299), EC 2.7.1.48
   ATP + uridine => ADP + H+ + UMP  (cytosol)
   Genes: V3C99_009409 or V3C99_015902
   Evidence: PMID 11306702, 9923963

29. MAR05352, EC 2.7.1.48
   dUTP + uridine => dUDP + H+ + UMP  (cytosol)
   Genes: V3C99_009409 or V3C99_015902
   Evidence: PMID 11306702, 11494055, 64250, 9923963

30. ATP:dUDP phosphotransferase (MAR04673), EC 2.7.4.6
   ADP + dUTP <=> ATP + dUDP  (cytosol)
   Genes: V3C99_003714 or V3C99_006384
   Evidence: PMID 132087

31. HCO3-:L-glutamine amido-ligase (ADP-forming, carbamate-phosphorylating) (MAR04034), EC 6.3.5.5
   2 ATP + glutamine + H2O + HCO3- => 2 ADP + carbamoyl-phosphate + glutamate + 2 H+ + Pi  (cytosol)
   Genes: V3C99_005746
   Evidence: PMID 2472341, 29209, 8089153

32. carbamoyl-phosphate:L-aspartate carbamoyltransferase (MAR04050), EC 2.1.3.2
   H+ + N-carbamoyl-L-aspartate + Pi <=> aspartate + carbamoyl-phosphate  (cytosol)
   Genes: V3C99_005746
   Evidence: PMID 13319326, 29209

33. UDP phosphohydrolase (MAR04059), EC 3.6.1.5, 3.6.1.6
   H2O + UDP => H+ + Pi + UMP  (endoplasmic reticulum)
   Genes: V3C99_004584 or V3C99_005589
   Evidence: PMID 10858452

34. UDP phosphohydrolase (MAR04060), EC 3.6.1.5, 3.6.1.6
   H2O + UDP => H+ + Pi + UMP  (extracellular)
   Genes: V3C99_004584 or V3C99_005589
   Evidence: PMID 10858452

35. cytidine-5'-monophosphate phosphohydrolase (MAR04177), EC 3.1.3.5
   CMP + H2O => cytidine + Pi  (cytosol)
   Genes: V3C99_005535 or V3C99_016449
   Evidence: PMID 7479738

36. GTP:cytidine 5'-phosphotransferase (MAR04182), EC 2.7.1.-
   cytidine + GTP => CMP + GDP + H+  (cytosol)
   Genes: V3C99_007477 or V3C99_008847 or V3C99_017293

37. Cytidine aminohydrolase (MAR04580), EC 3.5.4.5
   cytidine + H2O => NH3 + uridine  (cytosol)
   Genes: V3C99_005426
   Evidence: PMID 17066440, 17560270, 17640070, 17672864, 18306229

38. MAR04676, EC 2.7.1.48
   cytidine + dUTP => CMP + dUDP + H+  (cytosol)
   Genes: V3C99_009409 or V3C99_015902
   Evidence: PMID 11306702, 9923963

39. cytidine-5'-monophosphate phosphohydrolase (MAR04179), EC 3.1.3.5
   CMP + H2O => cytidine + Pi  (extracellular)
   Genes: V3C99_005535 or V3C99_016449
   Evidence: PMID 7479738

40. UTP:pyruvate 2-O-phosphotransferase (MAR04210), EC 2.7.1.40
   H+ + PEP + UDP => pyruvate + UTP  (cytosol)
   Genes: V3C99_004969
   Evidence: PMID 1009117, 7154942

41. MAR06627, EC 2.7.1.40
   dTDP + H+ + PEP <=> dTTP + pyruvate  (cytosol)
   Genes: V3C99_004969
   Evidence: PMID 8967971, 10585400

42. MAR06614, EC 2.7.4.6
   dADP + dTTP <=> dATP + dTDP  (cytosol)
   Genes: V3C99_003714 or V3C99_006384
   Evidence: PMID 3026468

43. ATP:dTDP phosphotransferase (MAR04635), EC 2.7.4.6
   ADP + dTTP <=> ATP + dTDP  (cytosol)
   Genes: V3C99_003714 or V3C99_006384
   Evidence: PMID 132087

44. ATP:UDP phosphotransferase (MAR04006), EC 2.7.4.6
   ADP + UTP <=> ATP + UDP  (cytosol)
   Genes: V3C99_003714 or V3C99_006384
   Evidence: PMID 132087

45. UTP:ammonia ligase (ADP-forming) (MAR04032), EC 6.3.4.2
   ATP + NH3 + UTP => ADP + CTP + H+ + Pi  (cytosol)
   Genes: V3C99_016132
   Evidence: PMID 10064135, 7695960, 8365402, 932036

46. ATP:CDP phosphotransferase (MAR04028), EC 2.7.4.6
   ADP + CTP <=> ATP + CDP  (cytosol)
   Genes: V3C99_003714 or V3C99_006384
   Evidence: PMID 132087

47. UTP:L-glutamine amido-ligase (ADP-forming) (MAR04194), EC 6.3.4.2
   ATP + glutamine + H2O + UTP => ADP + CTP + glutamate + 2 H+ + Pi  (cytosol)
   Genes: V3C99_016132
   Evidence: PMID 16820675, 932036

48. uridine triphosphate pyrophosphohydrolase (MAR04211), EC 3.6.1.19
   H2O + UTP => H+ + PPi + UMP  (extracellular)
   Genes: V3C99_002302
   Evidence: PMID 15652174, 16752921, 17095758

49. 5,6-Dihydrouracil amidohydrolase (MAR04346), EC 3.5.2.2
   5,6-Dihydrouracil + H2O => 3-ureidopropionate + H+  (cytosol)
   Genes: V3C99_009811
   Evidence: PMID 2827580

50. 5,6-dihydrothymine:NAD+ oxidoreductase (MAR04470), EC 1.3.1.2
   H+ + NADH + thymine => dihydrothymine + NAD+  (cytosol)
   Genes: V3C99_004348
   Evidence: PMID 1260500, 8615641

51. (R)-5,6-dihydrothymine amidohydrolase (MAR04736), EC 3.5.2.2
   dihydrothymine + H2O => 3-ureidoisobutyrate + H+  (cytosol)
   Genes: V3C99_009811
   Evidence: PMID 17065093

52. (R)-3-ureidoisobutyrate amidohydrolase (MAR04819), EC 3.5.1.6
   3-ureidoisobutyrate + H+ + H2O => CO2 + D-3-amino-isobutanoate + NH3  (cytosol)
   Genes: V3C99_013517
   Evidence: PMID 10542323, 3678231, 11508704, 5773299

53. 5,6-dihydrothymine:NAD+ oxidoreductase (MAR04471), EC 1.3.1.2
   H+ + NADH + thymine => dihydrothymine + NAD+  (mitochondria)
   Genes: V3C99_004348
   Evidence: PMID 1260500, 8615641

54. 5,6-Dihydrothymine:NADP+ oxidoreductase (MAR04472), EC 1.3.1.2
   H+ + NADPH + thymine => dihydrothymine + NADP+  (cytosol)
   Genes: V3C99_004348
   Evidence: PMID 15450176

55. (S)-dihydroorotate amidohydrolase (MAR04608), EC 3.5.2.3
   (S)-dihydroorotate + H2O <=> H+ + N-carbamoyl-L-aspartate  (cytosol)
   Genes: V3C99_005746
   Evidence: PMID 2903106, 4831620

56. (S)-dihydroorotate:NAD+ oxidoreductase (MAR04575), EC 1.3.5.2, 1.3.1.14
   (S)-dihydroorotate + FMN <=> orotate + FMNH2  (cytosol)
   Genes: V3C99_003607
   Evidence: PMID 184741, 199900, 216313, 2540819, 3733756, 6186531, 7196415, 8925840, 9179295

57. Orotidine-5'-phosphate:diphosphate phospho-alpha-D-ribosyl-transferase (MAR04577), EC 2.4.2.10
   orotate + PRPP => orotidine-5-phosphate + PPi  (cytosol)
   Genes: V3C99_004666
   Evidence: PMID 6338005

58. orotidine-5'-phosphate carboxy-lyase (UMP-forming) (MAR04036), EC 4.1.1.23
   H+ + orotidine-5-phosphate => CO2 + UMP  (cytosol)
   Genes: V3C99_004666
   Evidence: PMID 856170, 8631878, 9042911

59. dCTP aminohydrolase (MAR04672), EC 3.5.4.13
   dCTP + H2O => dUTP + NH3  (cytosol)

60. DUTP Diphosphatase (MAR11398)
   dUTP + H2O => dUMP + H+ + PPi  (cytosol)

61. 2'-deoxyadenosine 5'-diphosphate:oxidized-thioredoxin 2'-oxidoreductase (MAR05415), EC 1.17.4.1
   dADP + H2O + mitooxidized thioredoxin => ADP + mitothioredoxin  (mitochondria)
   Genes: (V3C99_000041 and V3C99_001910 and V3C99_014447) or (V3C99_000041 and V3C99_001910)
   Evidence: PMID 5553404, 5671058

62. 2'-deoxyguanosine 5'-diphosphate:oxidized-thioredoxin 2'-oxidoreductase (MAR05416), EC 1.17.4.1
   dGDP + H2O + mitooxidized thioredoxin => GDP + mitothioredoxin  (mitochondria)
   Genes: (V3C99_000041 and V3C99_001910 and V3C99_014447) or (V3C99_000041 and V3C99_001910)
   Evidence: PMID 5553404, 5671058

63. NADPH:oxidized-thioredoxin oxidoreductase (MAR05417), EC 1.8.1.9
   H+ + mitooxidized thioredoxin + NADPH => mitothioredoxin + NADP+  (mitochondria)
   Genes: V3C99_001116
   Evidence: PMID 5553404, 5671058

64. 2'-deoxyuridine 5'-triphosphate:oxydized-thioredoxin 2'-oxidoreductase (MAR06622), EC 1.17.4.1
   thioredoxin + UTP => dUTP + H2O + oxidized thioredoxin  (nucleus)
   Genes: (V3C99_000041 and V3C99_001910 and V3C99_014447) or (V3C99_000041 and V3C99_001910)
   Evidence: PMID 6997299, 8483833

65. MAR08072
   2-deoxy-D-ribose-1-phosphate + H2O => deoxyribose + Pi  (cytosol)

66. Cytosine aminohydrolase (MAR08637)
   cytosine + H2O => NH3 + uracil  (cytosol)

67. 2-Deoxyguanosine 5-Triphosphate Pyrophosphohydrolase (MAR02120), EC 3.6.1.19
   H2O + dGTP => H+ + PPi + dGMP  (extracellular)
   Genes: V3C99_002302
   Evidence: PMID 15652174, 16752921, 17095758

Genes: V3C99_003714, V3C99_006384, V3C99_004601, V3C99_001116, V3C99_015902, V3C99_005535, V3C99_016449, V3C99_013510, V3C99_016132, V3C99_005746, V3C99_004666, V3C99_004584, V3C99_005589, V3C99_007477, V3C99_008847, V3C99_017293, V3C99_004969, V3C99_002302, V3C99_005604, V3C99_004348, V3C99_009811, V3C99_005426, V3C99_000905, V3C99_003607, V3C99_010977, V3C99_013281, V3C99_006240, V3C99_009409, V3C99_013517, V3C99_000041, V3C99_001910, V3C99_014447, V3C99_007351, V3C99_002020